Predicted complex FCGRT-GTF2E1
Organism: Homo sapiens
Complex Portal accession: CPX-25433

Components:
1. GTF2E1 (General transcription factor IIE subunit 1, UniProt P29083)
2. FCGRT (IgG receptor FcRn large subunit p51, UniProt P55899)

hu.MAP: huMAP3_02355.1
Evidence: machine learning method evidence used in automatic assertion (ECO:0008004)